Pathway: Pyrimidine metabolism - Mycolicibacterium thermoresistibile
KEGG pathway mthn00240
Organism: Mycolicibacterium thermoresistibile (Prokaryotes > Bacteria > Actinomycetota > Mycolicibacterium)
Genes are placed on KEGG's reference pathway by orthology. The organism may not use every step.
Class: Metabolism > Nucleotide metabolism

Pyrimidine deoxyribonucleotide biosynthesis, UDP => dTTP (module M00938, complete in this genome):
1) UDP => dUDP. dUDP + Thioredoxin disulfide + H2O <=> Thioredoxin + UDP (R02018, EC 1.17.4.1). Catalysed by ribonucleoside-diphosphate reductase alpha chain: nrdE_1 (4412656_01477), nrdE_2 (4412656_03530); ribonucleoside-diphosphate reductase beta chain: nrdF (4412656_01489), 4412656_03611, nrdF1 (4412656_04559).
2) dUDP <=> dUTP. ATP + dUDP <=> ADP + dUTP (R02331, EC 2.7.4.6). Catalysed by nucleoside-diphosphate kinase: ndk (4412656_02860).
3) dUTP => dUMP. dUTP + H2O <=> dUMP + Diphosphate (R02100, EC 3.6.1.23). Catalysed by dUTP diphosphatase: dut (4412656_02718).
4) dUMP => dTMP. dUMP + 5,10-Methylenetetrahydrofolate <=> Dihydrofolate + dTMP (R02101, EC 2.1.1.45). Catalysed by thymidylate synthase: thyA (4412656_01724). Alternatively: 5,10-Methylenetetrahydrofolate + dUMP + NADPH + H+ <=> Tetrahydrofolate + dTMP + NADP+ (R06613, EC 2.1.1.148). Catalysed by thymidylate synthase (FAD): thyX (4412656_02784).
5) dTMP => dTDP. ATP + dTMP <=> ADP + dTDP (R02094, EC 2.7.4.9). Catalysed by dTMP kinase: tmk (4412656_01205).
6) dTDP <=> dTTP. ATP + dTDP <=> ADP + dTTP (R02093, EC 2.7.4.6). Catalysed by nucleoside-diphosphate kinase: ndk.

Pyrimidine ribonucleotide biosynthesis, UMP => UDP/UTP,CDP/CTP (module M00052, complete in this genome):
1) UMP <=> UDP. ATP + UMP <=> ADP + UDP (R00158, EC 2.7.4.22). Catalysed by uridylate kinase: pyrH (4412656_01641).
2) UDP <=> UTP. ATP + UDP <=> ADP + UTP (R00156, EC 2.7.4.6). Catalysed by nucleoside-diphosphate kinase: ndk.
3) UTP => CTP. ATP + UTP + Ammonia <=> ADP + Orthophosphate + CTP (R00571, EC 6.3.4.2). Catalysed by CTP synthase: pyrG (4412656_02137). Alternatively: ATP + UTP + L-Glutamine + H2O <=> ADP + Orthophosphate + CTP + L-Glutamate (R00573, EC 6.3.4.2). Catalysed by CTP synthase: pyrG.
4) CTP <=> CDP. ATP + CDP <=> ADP + CTP (R00570, EC 2.7.4.6). Catalysed by nucleoside-diphosphate kinase: ndk.

Deoxyribonucleotide biosynthesis, ADP/GDP/CDP/UDP => dATP/dGTP/dCTP/dUTP (module M00053, complete in this genome):
1) ADP => dADP. dADP + Thioredoxin disulfide + H2O <=> Thioredoxin + ADP (R02017, EC 1.17.4.1). Catalysed by ribonucleoside-diphosphate reductase alpha chain: nrdE_1, nrdE_2; ribonucleoside-diphosphate reductase beta chain: nrdF, 4412656_03611, nrdF1.
2) dADP => dATP. ATP + dADP <=> ADP + dATP (R01137, EC 2.7.4.6). Catalysed by nucleoside-diphosphate kinase: ndk.
3) New starting compound: GDP => dGDP. dGDP + Thioredoxin disulfide + H2O <=> GDP + Thioredoxin (R02019, EC 1.17.4.1). Catalysed by ribonucleoside-diphosphate reductase alpha chain: nrdE_1, nrdE_2; ribonucleoside-diphosphate reductase beta chain: nrdF, 4412656_03611, nrdF1.
4) dGDP => dGTP. ATP + dGDP <=> ADP + dGTP (R01857, EC 2.7.4.6). Catalysed by nucleoside-diphosphate kinase: ndk.
5) New starting compound: CDP => dCDP. dCDP + Thioredoxin disulfide + H2O <=> Thioredoxin + CDP (R02024, EC 1.17.4.1). Catalysed by ribonucleoside-diphosphate reductase alpha chain: nrdE_1, nrdE_2; ribonucleoside-diphosphate reductase beta chain: nrdF, 4412656_03611, nrdF1.
6) dCDP <=> dCTP. ATP + dCDP <=> ADP + dCTP (R02326, EC 2.7.4.6). Catalysed by nucleoside-diphosphate kinase: ndk.
7) New starting compound: UDP => dUDP. Reaction R02018 (nrdE_1, nrdE_2, nrdF, 4412656_03611, nrdF1), as in step 1 of module M00938.
8) dUDP <=> dUTP. Reaction R02331 (ndk), as in step 2 of module M00938.

Further reactions:
* L-Glutamine => Carbamoyl phosphate. 2 ATP + L-Glutamine + HCO3- + H2O <=> 2 ADP + Orthophosphate + L-Glutamate + Carbamoyl phosphate (R00575, EC 6.3.5.5). Catalysed by carbamoyl-phosphate synthase large subunit: carB (4412656_02578); carbamoyl-phosphate synthase small subunit: carA (4412656_02579).
* Carbamoyl phosphate => N-Carbamoyl-L-aspartate. Carbamoyl phosphate + L-Aspartate <=> Orthophosphate + N-Carbamoyl-L-aspartate (R01397, EC 2.1.3.2). Catalysed by aspartate carbamoyltransferase catalytic subunit: pyrB (4412656_02582).
* N-Carbamoyl-L-aspartate <=> (S)-Dihydroorotate. (S)-Dihydroorotate + H2O <=> N-Carbamoyl-L-aspartate (R01993, EC 3.5.2.3). Catalysed by dihydroorotase: pyrC (4412656_02581).
* (S)-Dihydroorotate <=> Orotate. (S)-Dihydroorotate + Quinone <=> Orotate + Hydroquinone (R01868, EC 1.3.5.2). Catalysed by dihydroorotate dehydrogenase: pyrD (4412656_01901).
* Orotidine 5'-phosphate => UMP. Orotidine 5'-phosphate <=> UMP + CO2 (R00965, EC 4.1.1.23). Catalysed by orotidine-5'-phosphate decarboxylase: 4412656_02577.
* Uracil => (Z)-3-Ureidoacrylate peracid. Uracil + Reduced FMN + Oxygen <=> (Z)-3-Ureidoacrylate peracid + FMN (R09936, EC 1.14.99.46). Catalysed by pyrimidine oxygenase: rutA_4 (4412656_02908).
* Uracil => UMP. UMP + Diphosphate <=> Uracil + 5-Phospho-alpha-D-ribose 1-diphosphate (R00966, EC 2.4.2.9). Catalysed by uracil phosphoribosyltransferase: upp (4412656_01126); pyrimidine operon attenuation protein / uracil phosphoribosyltransferase: pyrR (4412656_02583).
* UMP => Uridine. UMP + H2O <=> Uridine + Orthophosphate (R00963, EC 3.1.3.5). Catalysed by 5'/3'-nucleotidase: surE (4412656_04663).
* dUMP => dUDP. ATP + dUMP <=> ADP + dUDP (R02098, EC 2.7.4.9). Catalysed by dTMP kinase: tmk.
* dUMP => Deoxyuridine. dUMP + H2O <=> Deoxyuridine + Orthophosphate (R02102, EC 3.1.3.5). Catalysed by 5'/3'-nucleotidase: surE.
* Deoxyuridine <=> Uracil. Deoxyuridine + Orthophosphate <=> Uracil + 2-Deoxy-D-ribose 1-phosphate (R02484, EC 2.4.2.4). Catalysed by thymidine phosphorylase: deoA (4412656_01114).
* dTMP => Thymidine. dTMP + H2O <=> Thymidine + Orthophosphate (R01569, EC 3.1.3.5). Catalysed by 5'/3'-nucleotidase: surE.
* Thymidine <=> Thymine + 2-Deoxy-D-ribose 1-phosphate. Thymidine + Orthophosphate <=> Thymine + 2-Deoxy-D-ribose 1-phosphate (R01570, EC 2.4.2.4). Catalysed by thymidine phosphorylase: deoA.
* dTTP => dTMP. dTTP + H2O <=> dTMP + Diphosphate (R11323, EC 3.6.1.9, 3.6.1.-). Catalysed by nucleoside triphosphate diphosphatase: mazG (4412656_03629); nucleoside triphosphate pyrophosphatase: maf (4412656_01171).
* UTP => UMP. UTP + H2O <=> UMP + Diphosphate (R00662, EC 3.6.1.9, 3.6.1.-). Catalysed by nucleoside triphosphate diphosphatase: mazG; nucleoside triphosphate pyrophosphatase: maf.
* CTP => CMP. CTP + H2O <=> CMP + Diphosphate (R00515, EC 3.6.1.9, 3.6.1.-). Catalysed by nucleoside triphosphate diphosphatase: mazG; nucleoside triphosphate pyrophosphatase: maf.
* CMP => Cytidine. CMP + H2O <=> Cytidine + Orthophosphate (R00511, EC 3.1.3.5). Catalysed by 5'/3'-nucleotidase: surE.
* CMP <=> CDP. ATP + CMP <=> ADP + CDP (R00512, EC 2.7.4.25). Catalysed by CMP/dCMP kinase: cmk (4412656_02153).
* dCMP => Deoxycytidine. dCMP + H2O <=> Deoxycytidine + Orthophosphate (R01664, EC 3.1.3.5). Catalysed by 5'/3'-nucleotidase: surE.
* dCMP <=> dCDP. ATP + dCMP <=> ADP + dCDP (R01665, EC 2.7.4.25). Catalysed by CMP/dCMP kinase: cmk.
* 2'-Deoxy-5-hydroxymethylcytidine-5'-diphosphate => 2'-Deoxy-5-hydroxymethylcytidine-5'-triphosphate. 2'-Deoxy-5-hydroxymethylcytidine-5'-diphosphate + ATP <=> 2'-Deoxy-5-hydroxymethylcytidine-5'-triphosphate + ADP (R00139, EC 2.7.4.6). Catalysed by nucleoside-diphosphate kinase: ndk.
* Deoxycytidine => Deoxyuridine. Deoxycytidine + H2O <=> Deoxyuridine + Ammonia (R02485, EC 3.5.4.5). Catalysed by cytidine deaminase: cdd (4412656_01113).
* Cytidine => Uridine. Cytidine + H2O <=> Uridine + Ammonia (R01878, EC 3.5.4.5). Catalysed by cytidine deaminase: cdd.
* 3'-UMP => Uridine. 3'-UMP + H2O <=> Uridine + Orthophosphate (R01877, EC 3.1.3.6). Catalysed by 5'/3'-nucleotidase: surE.
* 3'-CMP => Cytidine. 3'-CMP + H2O <=> Cytidine + Orthophosphate (R02370, EC 3.1.3.6). Catalysed by 5'/3'-nucleotidase: surE.

Compounds on the reference map, across all species:
UDP; DNA; RNA; CMP; CTP; L-Glutamine; UTP; Urea; beta-Alanine; UMP; Uracil; CDP; 5-Phospho-alpha-D-ribose 1-diphosphate; Carbamoyl phosphate; Thymine; Thymidine; 3-Oxopropanoate; dCMP; Orotate; Uridine; (S)-Dihydroorotate; dTDP; dTMP; dUMP; Cytosine; Malonate; 5,6-Dihydrouracil; N-Carbamoyl-L-aspartate; dCTP; dTTP; dUTP; Cytidine; Deoxyuridine; 2-Deoxy-D-ribose 1-phosphate; dCDP; Barbiturate; Deoxycytidine; 3',5'-Cyclic CMP; 3-Hydroxypropanoate; Orotidine 5'-phosphate; Pseudouridine 5'-phosphate; (R)-3-Amino-2-methylpropanoate; dUDP; 3'-UMP; Carbamate; Pseudouridine; Methylmalonate; 2',3'-Cyclic CMP; 2',3'-Cyclic UMP; 5-Methylcytosine; 3-Ureidopropionate; 5-Hydroxymethyldeoxycytidylate; 5-Methylbarbiturate; 3'-CMP; P1,P4-Bis(5'-uridyl) tetraphosphate; 2'-Deoxy-5-hydroxymethylcytidine-5'-diphosphate; 2'-Deoxy-5-hydroxymethylcytidine-5'-triphosphate; 3-Oxo-3-ureidopropanoate; (Z)-3-Ureidoacrylate peracid; (Z)-3-Peroxyaminoacrylate; Aminoacrylate; Ureidoacrylate; 3-Oxo-3-ureidoisobutyrate; (R)-5,6-Dihydrothymine; (R)-3-Ureidoisobutyrate; 3',5'-Cyclic UMP

Modules complete in this genome:
* Pyrimidine ribonucleotide biosynthesis, UMP => UDP/UTP,CDP/CTP (M00052)
* Deoxyribonucleotide biosynthesis, ADP/GDP/CDP/UDP => dATP/dGTP/dCTP/dUTP (M00053)
* Pyrimidine deoxyribonucleotide biosynthesis, UDP => dTTP (M00938)

Related pathways:
* Pentose phosphate pathway; Arginine biosynthesis; Alanine, aspartate and glutamate metabolism; Valine, leucine and isoleucine degradation; beta-Alanine metabolism
